Organism: Oreocharis arfaki. Proteins placed by automatic annotation (unreviewed entries).

Sub-pathway: (S)-3-hydroxy-3-methylglutaryl-CoA from 3-isovaleryl-CoA
Step 1 of 3: isovaleryl-CoA dehydrogenase (EC 1.3.8.4); short-chain acyl-CoA dehydrogenase (EC 1.3.8.1). Genes: Ivd (OREARF_R06151, A0A7K6JSL0)
  3-methylbutanoyl-CoA + oxidized [electron-transfer flavoprotein] + H(+) = 3-methylbut-2-enoyl-CoA + reduced [electron-transfer flavoprotein] [RHEA:12276]
  hexanoyl-CoA + oxidized [electron-transfer flavoprotein] + H(+) = (2E)-hexenoyl-CoA + reduced [electron-transfer flavoprotein] [RHEA:43464]
  pentanoyl-CoA + oxidized [electron-transfer flavoprotein] + H(+) = (2E)-pentenoyl-CoA + reduced [electron-transfer flavoprotein] [RHEA:43456]
  butanoyl-CoA + oxidized [electron-transfer flavoprotein] + H(+) = (2E)-butenoyl-CoA + reduced [electron-transfer flavoprotein] [RHEA:24004]
Step 2 of 3: methylcrotonoyl-CoA carboxylase (EC 6.4.1.4). Genes: Mccc2 (OREARF_R13679, A0A7K6JV20)
  3-methylbut-2-enoyl-CoA + hydrogencarbonate + ATP = 3-methyl-(2E)-glutaconyl-CoA + ADP + phosphate + H(+) [RHEA:13589]

Pathway: L-leucine degradation (amino-acid degradation) in Oreocharis arfaki.
